Adenosylcobalamin biosynthesis in Vreelandella salicampi

Class: Cofactor biosynthesis. Proteins placed by automatic annotation (unreviewed entries).

Sub-pathway: adenosylcobalamin from cob(II)yrinate a,c-diamide
Step 2 of 7: corrinoid adenosyltransferase (EC 2.5.1.17). Genes: cobO (HZS81_00595, A0A7Z0LHZ4)
  2 cob(II)yrinate a,c diamide + reduced [electron-transfer flavoprotein] + 2 ATP = 2 adenosylcob(III)yrinate a,c-diamide + 2 triphosphate + oxidized [electron-transfer flavoprotein] + 3 H(+) [RHEA:11528]
  2 cob(II)alamin + reduced [electron-transfer flavoprotein] + 2 ATP = 2 adenosylcob(III)alamin + 2 triphosphate + oxidized [electron-transfer flavoprotein] + 3 H(+) [RHEA:28671]
Step 2 of 7: corrinoid adenosyltransferase (EC 2.5.1.17). Genes: cobO (HZS81_16130, A0A7Z0LNR4)
  2 cob(II)alamin + reduced [electron-transfer flavoprotein] + 2 ATP = 2 adenosylcob(III)alamin + 2 triphosphate + oxidized [electron-transfer flavoprotein] + 3 H(+) [RHEA:28671]
  2 cob(II)yrinate a,c diamide + reduced [electron-transfer flavoprotein] + 2 ATP = 2 adenosylcob(III)yrinate a,c-diamide + 2 triphosphate + oxidized [electron-transfer flavoprotein] + 3 H(+) [RHEA:11528]
Step 5 of 7: adenosylcobinamide-phosphate guanylyltransferase (EC 2.7.7.62); adenosylcobinamide kinase (EC 2.7.1.156). Genes: HZS81_16060 (A0A7Z0RW05)
  adenosylcob(III)inamide phosphate + GTP + H(+) = adenosylcob(III)inamide-GDP + diphosphate [RHEA:22712]
  adenosylcob(III)inamide + GTP = adenosylcob(III)inamide phosphate + GDP + H(+) [RHEA:15765]
  adenosylcob(III)inamide + ATP = adenosylcob(III)inamide phosphate + ADP + H(+) [RHEA:15769]
Step 7 of 7: adenosylcobinamide-GDP ribazoletransferase (EC 2.7.8.26). Genes: cobS (HZS81_16065, A0A7Z0RW40)
  alpha-ribazole 5'-phosphate + adenosylcob(III)inamide-GDP = adenosylcob(III)alamin 5'-phosphate + GMP + H(+) [RHEA:23560]
  alpha-ribazole + adenosylcob(III)inamide-GDP = adenosylcob(III)alamin + GMP + H(+) [RHEA:16049]

Not placed at a step:
Member: threonine-phosphate decarboxylase (EC 4.1.1.81). Genes: HZS81_16055 (A0A7Z0LNR1)
  O-phospho-L-threonine + H(+) = (R)-1-aminopropan-2-yl phosphate + CO2 [RHEA:11492]
Other members. Genes: cobJ (HZS81_16165, A0A7Z0LNN2), HZS81_16170 (A0A7Z0LNN3), cobM (HZS81_16185, A0A7Z0LNN4), cobD (HZS81_16050, A0A7Z0LNQ5), cbiE (HZS81_16175, A0A7Z0LNS5), cobQ (HZS81_15760, A0A7Z0RW20), HZS81_16075 (A0A7Z0RW42), HZS81_16155 (A0A7Z0RW45), cobI (HZS81_16160, A0A7Z0RWJ5)
